# Solute transport > channels > non-specific cation channel (PQL1)

Organism: Arabidopsis thaliana
Source: MapMan bin assignment (MapMan store resource 532)

Genes assigned to this bin (3):
- AT2G41050 (PQ-loop repeat family protein / transmembrane family protein)
- AT4G20100 (PQ-loop repeat family protein / transmembrane family protein)
- AT4G36850 (PQ-loop repeat family protein / transmembrane family protein)

Identifier: 24.3.18
Parent bin: Solute transport > channels
